Galactose metabolism in Agreia pratensis

Class: Carbohydrate metabolism. Proteins placed by automatic annotation (unreviewed entries).

Member: UDP-glucose--hexose-1-phosphate uridylyltransferase (EC 2.7.7.12). Genes: SAMN06296010_2497 (A0A1X7KIT8)
  alpha-D-galactose 1-phosphate + UDP-alpha-D-glucose = alpha-D-glucose 1-phosphate + UDP-alpha-D-galactose [RHEA:13989]
Member: UDP-glucose 4-epimerase (EC 5.1.3.2). Genes: SAMN06296010_0358 (A0A1X7IC14)
  UDP-alpha-D-glucose = UDP-alpha-D-galactose [RHEA:22168]
